Pentose phosphate pathway in Corynebacterium callunae DSM 20147

Class: Carbohydrate degradation. Proteins placed by automatic annotation (unreviewed entries).

Sub-pathway: D-glyceraldehyde 3-phosphate and beta-D-fructose 6-phosphate from D-ribose 5-phosphate and D-xylulose 5-phosphate (non-oxidative stage)
Step 2 of 3: transaldolase (EC 2.2.1.2). Genes: tal (H924_07455, M1UZ49)
  D-sedoheptulose 7-phosphate + D-glyceraldehyde 3-phosphate = D-erythrose 4-phosphate + beta-D-fructose 6-phosphate [RHEA:17053]

Sub-pathway: D-ribulose 5-phosphate from D-glucose 6-phosphate (oxidative stage)
Step 1 of 3: glucose-6-phosphate dehydrogenase (NADP(+)) (EC 1.1.1.49); glucose-6-phosphate dehydrogenase [NAD(P)(+)] (EC 1.1.1.363). Genes: zwf (H924_07460, M1ULH5)
  D-glucose 6-phosphate + NADP(+) = 6-phospho-D-glucono-1,5-lactone + NADPH + H(+) [RHEA:15841]
Step 2 of 3: 6-phosphogluconolactonase (EC 3.1.1.31). Genes: pgl (H924_07470, M1TRQ6)
  6-phospho-D-glucono-1,5-lactone + H2O = 6-phospho-D-gluconate + H(+) [RHEA:12556]
Step 3 of 3: phosphogluconate dehydrogenase (NADP(+)-dependent, decarboxylating) (EC 1.1.1.44). Genes: H924_06685 (M1TR34)
  6-phospho-D-gluconate + NADP(+) = D-ribulose 5-phosphate + CO2 + NADPH [RHEA:10116]
